Flavobacterium_frigidarium_S26_bc22_testmultiplegenomes (TheMEMOLab/SalmonMicrobialGenomeAtlas_SMGA): Amino sugar and nucleotide sugar metabolism
Organism: Flavobacterium frigidarium
9 reactions and 9 genes.
The model file names no subsystems; reactions are grouped by the subsystem or pathway that their identifiers have in BiGG, VMH, KEGG or MetaCyc, so a group may be only a fragment of its pathway.

1. chitobiose N acetylglucosaminohydrolase, EC 3.2.1.52
   H2O + N,N'-diacetylchitobiose → 2 N-Acetyl-D-glucosamine  (cytosol)
   Genes: Flavobacterium_frigidarium_S26_bc22__testmultiplegenomes.RAST.CDS.2745 or Flavobacterium_frigidarium_S26_bc22__testmultiplegenomes.RAST.CDS.565

2. D Glucosamine 1 phosphate 1 6 phosphomutase, EC 5.4.2.10
   D-Glucosamine 1-phosphate ⇌ D-Glucosamine 6-phosphate  (cytosol)
   Genes: Flavobacterium_frigidarium_S26_bc22__testmultiplegenomes.RAST.CDS.234 or Flavobacterium_frigidarium_S26_bc22__testmultiplegenomes.RAST.CDS.91

3. D glucosamine 6 phosphate aminohydrolase ketol isomerizing, EC 3.5.99.6
   H2O + D-Glucosamine 6-phosphate → Ammonium + D-Fructose 6-phosphate  (cytosol)
   Genes: Flavobacterium_frigidarium_S26_bc22__testmultiplegenomes.RAST.CDS.233

4. UDP N acetylmuramate NADP plus oxidoreductase, EC 1.1.1.158, 1.3.1.98
   NADP+ + UDP-N-acetylmuramate ⇌ H+ + NADPH + UDP-N-acetyl-3-O-(1-carboxyvinyl)-D-glucosamine  (cytosol)
   Genes: Flavobacterium_frigidarium_S26_bc22__testmultiplegenomes.RAST.CDS.973

5. Acetyl CoA D glucosamine 1 phosphate N acetyltransferase, EC 2.3.1.157
   Acetyl-CoA + D-Glucosamine 1-phosphate → H+ + CoA + N-Acetyl-D-glucosamine 1-phosphate  (cytosol)
   Genes: unknown gene

6. UTP N acetyl alpha D glucosamine 1 phosphate uridylyltransferase, EC 2.7.7.23
   UTP + N-Acetyl-D-glucosamine 1-phosphate → Diphosphate + UDP-N-acetyl-D-glucosamine  (cytosol)
   Genes: unknown gene

7. UDP N acetyl D glucosamine NAD plus 6 oxidoreductase, EC 1.1.1.136
   H2O + 2 NAD+ + UDP-N-acetyl-D-glucosamine ⇌ 3 H+ + 2 NADH + udpagaurnt  (cytosol)
   Genes: Flavobacterium_frigidarium_S26_bc22__testmultiplegenomes.RAST.CDS.1082

8. Phosphoenolpyruvate UDP N acetyl D glucosamine 1 carboxyvinyl transferase, EC 2.5.1.7
   Phosphoenolpyruvate + UDP-N-acetyl-D-glucosamine → Phosphate + UDP-N-acetyl-3-O-(1-carboxyvinyl)-D-glucosamine  (cytosol)
   Genes: Flavobacterium_frigidarium_S26_bc22__testmultiplegenomes.RAST.CDS.934

9. N acetylmuramate 6 phosphate hydro lyase N acetyl D glucosamine 6 phosphate forming, EC 4.2.1.126
   H2O + N-acetylmuramate 6-phosphate ⇌ H+ + D-Lactate + N-Acetyl-D-glucosamine 6-phosphate  (cytosol)
   Genes: Flavobacterium_frigidarium_S26_bc22__testmultiplegenomes.RAST.CDS.737